Regulon: Pbr041921.1 targets
Species: Pyrus bretschneideri
Database: PlantRegMap
Method: promoter scan with the factor's binding motif, no further support

Genes with the motif in their promoter (89):
Pbr030006.1, Pbr022615.1, Pbr035878.1, Pbr010209.1, Pbr036363.1, Pbr004115.3, Pbr006208.1, Pbr020951.1, Pbr019873.1, Pbr009889.1, Pbr012837.1, Pbr007318.1, Pbr030728.1, Pbr033921.1, Pbr039320.1, Pbr040348.1, Pbr007747.1, Pbr021993.1, Pbr040640.1, Pbr002811.1, Pbr040431.1, Pbr016463.1, Pbr010341.1, Pbr041418.1, Pbr034684.1,
Pbr000230.1, Pbr001646.1, Pbr029702.1, Pbr004894.1, Pbr020050.1, Pbr005114.1, Pbr035019.2, Pbr011971.1, Pbr034369.1, Pbr013403.1, Pbr015226.1, Pbr009277.2, Pbr028474.1, Pbr039544.1, Pbr027340.2, Pbr009303.1, Pbr042808.1, Pbr026709.1, Pbr013463.1, Pbr019966.1, Pbr006964.1, Pbr026585.3, Pbr037842.1, Pbr035501.2, Pbr041411.1,
Pbr042043.1, Pbr015993.1, Pbr007271.1, Pbr022840.1, Pbr027937.1, Pbr036918.1, Pbr001724.1, Pbr006472.1, Pbr020215.1, Pbr033474.1, Pbr029071.1, Pbr009523.1, Pbr002677.1, Pbr028514.1, Pbr034990.1, Pbr032600.1, Pbr014819.1, Pbr040453.1, Pbr029165.1, Pbr037789.1, Pbr008326.1, Pbr015685.1, Pbr006462.1, Pbr014573.1, Pbr017213.1,
Pbr018557.1, Pbr021689.1, Pbr027112.1, Pbr035129.1, Pbr014266.1, Pbr002022.1, Pbr030243.1, Pbr022361.1, Pbr001246.1, Pbr010513.1, Pbr024387.1, Pbr022330.1, Pbr022598.1, Pbr022876.1
